Secondary bile acid biosynthesis - Sellimonas intestinalis
KEGG pathway sint00121
Organism: Sellimonas intestinalis (Prokaryotes > Bacteria > Clostridia > Sellimonas)
Derived from the reference map by orthology, which does not show that the pathway is active here.
Class: Metabolism > Lipid metabolism

The secondary bile acids are derived from the primary bile acids by the enzymatic action of intestinal bacteria through the process of deconjugation and dehydroxylation. The secondary bile acids in humans include deoxycholic acid and lithocholic acid, formed from the 7alpha-dehydroxylation of cholic acid and chenodeoxycholic acid, respectively.

Genes:
K5I26_04270: 3-oxoacyl-ACP reductase FabG [K22605; EC 1.1.1.392]
